Urea cycle in Xylaria flabelliformis

Class: Nitrogen metabolism. Proteins placed by automatic annotation (unreviewed entries).

Sub-pathway: L-ornithine and urea from L-arginine
Step 1 of 1: arginase (EC 3.5.3.1). Genes: FHL15_008486 (A0A553HRZ6)
  L-arginine + H2O = urea + L-ornithine [RHEA:20569]
